Target: Odam
Organism: Rattus norvegicus (translated from human by orthology)
Identifier: F1LR01

Regulation collected from pathway and interaction resources:
1. Binding partners, no direction known: Ikbkg [InnateDB, Lit-BM-17; PMID 20098747]